MapMan bin: Cell cycle organisation > mitosis and meiosis > meiotic recombination > meiotic crossover > class II interference-insensitive crossover pathway > Holliday junction resolvase (GEN1)
Species: Capsicum annuum
Database: MapMan bin assignment (PLAZA 5.0)
Identifier: 13.3.5.5.2.3
Parent bin: Cell cycle organisation > mitosis and meiosis > meiotic recombination > meiotic crossover > class II interference-insensitive crossover pathway

Genes assigned to this bin (1):
- CAN.G170.53
